Organism: Streptomyces tateyamensis. Proteins placed by automatic annotation (unreviewed entries).

Sub-pathway: FAD from FMN
Step 1 of 1: FAD synthase (EC 2.7.7.2); riboflavin kinase (EC 2.7.1.26). Genes: C7C46_10960 (A0A2V4NPS3)
  FMN + ATP + H(+) = FAD + diphosphate [RHEA:17237]
  riboflavin + ATP = FMN + ADP + H(+) [RHEA:14357]

Pathway: FAD biosynthesis (cofactor biosynthesis) in Streptomyces tateyamensis.
